Organism: Flavobacterium profundi. Proteins placed by automatic annotation (unreviewed entries).

Sub-pathway: FMN from riboflavin (ATP route)
Step 1 of 1: riboflavin kinase (EC 2.7.1.26); FAD synthase (EC 2.7.7.2). Genes: GOQ30_11190 (A0A6I4IJG1)
  riboflavin + ATP = FMN + ADP + H(+) [RHEA:14357]
  FMN + ATP + H(+) = FAD + diphosphate [RHEA:17237]

Pathway: FMN biosynthesis (cofactor biosynthesis) in Flavobacterium profundi.
